UDP-N-acetyl-alpha-D-glucosamine biosynthesis in Vicugna pacos

Class: Nucleotide-sugar biosynthesis. Proteins placed by automatic annotation (unreviewed entries).

Sub-pathway: N-acetyl-alpha-D-glucosamine 1-phosphate from alpha-D-glucosamine 6-phosphate (route I)
Step 1 of 2: glucosamine-phosphate N-acetyltransferase (EC 2.3.1.4). Genes: GNPNAT1 (A0A6I9HYQ2)
  D-glucosamine 6-phosphate + acetyl-CoA = N-acetyl-D-glucosamine 6-phosphate + CoA + H(+) [RHEA:10292]
Step 2 of 2: phosphoacetylglucosamine mutase (EC 5.4.2.3). Genes: PGM3 (A0A6I9IPU1)
  N-acetyl-alpha-D-glucosamine 1-phosphate = N-acetyl-D-glucosamine 6-phosphate [RHEA:23804]

Sub-pathway: alpha-D-glucosamine 6-phosphate from D-fructose 6-phosphate
Step 1 of 1: glucosamine-6-phosphate deaminase (EC 3.5.99.6). Genes: GNPDA2 (A0A6I9HWP9)
  alpha-D-glucosamine 6-phosphate + H2O = beta-D-fructose 6-phosphate + NH4(+) [RHEA:12172]
Step 1 of 1: glutamine--fructose-6-phosphate transaminase (isomerizing) (EC 2.6.1.16). Genes: GFPT2 (A0A6I9HXM1), GFPT1 (A0A6J3AF39)
  D-fructose 6-phosphate + L-glutamine = D-glucosamine 6-phosphate + L-glutamate [RHEA:13237]
